Candidatus Moanibacter tarae isolate TARA_B100001123

Carbohydrate-active enzymes of this genome, by CAZy family (locus or protein name [GenBank protein]).
Taxonomy ID: 2200854
Lineage: cellular organisms; Bacteria; Pseudomonadati; PVC group; Verrucomicrobiota; Opitutia; Puniceicoccales; Puniceicoccales incertae sedis; Candidatus Moanibacter
Glycoside Hydrolases (GH) in 21 proteins; GlycosylTransferases (GT) in 20 proteins; Polysaccharide Lyases (PL) in 1 proteins; Carbohydrate Esterases (CE) in 1 proteins; Carbohydrate-Binding Modules (CBM) in 4 proteins

GH4 (1): DF168_01287 (MelA) [AWT60086.1]
GH32 (7): DF168_01846 (Bfra_2) [AWT60629.1]; DF168_01730 (Saca_2) [AWT60516.1]; DF168_00019 (Sacc_1) [AWT58847.1]; DF168_00477 (Bfra_1) [AWT59295.1]; DF168_00248 (Sacc_2) [AWT59074.1]; DF168_01751 (Saca_3) [AWT60537.1]; DF168_00680 (Saca_1) [AWT59490.1]
GH33 (3): DF168_02178 (fragment) [AWT60953.1]; DF168_01767 (Neda_1) [AWT60552.1]; DF168_02188 (Neda_2) [AWT60963.1]
GH42 (1): DF168_01199 (BgaB) [AWT60000.1]
GH73 (1): DF168_00453 (fragment) [AWT59272.1]
GH88 (1): DF168_00440 (UgL) [AWT59259.1]
GH156 (4): DF168_00379 [AWT59198.1]; DF168_00743 [AWT59553.1]; DF168_00693 (fragment) [AWT59503.1]; DF168_00832 [AWT59639.1]
GH171 (1): DF168_02067 [AWT60843.1]
GHnc (2): DF168_02163 [AWT60938.1]; DF168_01667 [AWT60453.1]
GT2 (6): DF168_00489 (RgtE) [AWT59304.1]; DF168_01148 [AWT59950.1]; DF168_01461 (PgaC) [AWT60258.1]; DF168_00497 (CrtQ) [AWT59312.1]; DF168_00076 (WfgD) [AWT58904.1]; DF168_01694 (Glft1) [AWT60480.1]
GT4 (4): DF168_02281 (Bsha_2) [AWT61055.1]; DF168_02277 (Bsha_1) [AWT61051.1]; DF168_01679 (PimC) [AWT60465.1]; DF168_02280 (PimB) [AWT61054.1]
GT5 (1): DF168_01010 (GlgA) [AWT59815.1]
GT9 (2): DF168_01626 (RfaF) [AWT60417.1]; DF168_02278 [AWT61052.1]
GT19 (1): DF168_01594 (LpxB) [AWT60385.1]
GT21 (1): DF168_01324 [AWT60123.1]
GT28 (2): DF168_01397 (MurG) [AWT60195.1]; DF168_02276 (UgtP) (fragment) [AWT61050.1]
GT30 (1): DF168_01419 (WaaA) [AWT60217.1]
GT119 (2): DF168_01398 (FtsW) [AWT60196.1]; DF168_02071 (MrdB) [AWT60847.1]
PL12 (1): DF168_00741 (HepC) [AWT59551.1]
CE11 (1): DF168_01367 (LpxC) [AWT60165.1]
CBM50 (3): DF168_01153 (YgaU) [AWT59955.1]; DF168_02056 [AWT60832.1]; DF168_00885 [AWT59691.1]
CBM50+CBM50+CBM50 (1): DF168_01399 [AWT60197.1]